Organism: Oceanobacillus chungangensis. Proteins placed by automatic annotation (unreviewed entries).

Sub-pathway: protein N(6)-(lipoyl)lysine from lipoate
Step 1 of 2: lipoate--protein ligase (EC 6.3.1.20). Genes: CWR45_08960 (A0A3D8PVK2), CWR45_07610 (A0A3D8PXQ2)
  L-lysyl-[lipoyl-carrier protein] + (R)-lipoate + ATP = N(6)-[(R)-lipoyl]-L-lysyl-[lipoyl-carrier protein] + AMP + diphosphate + H(+) [RHEA:49288]

Pathway: protein lipoylation via exogenous pathway (protein modification) in Oceanobacillus chungangensis.
